D-gluconate degradation in Probosciger aterrimus

Class: Carbohydrate acid metabolism. Proteins placed by automatic annotation (unreviewed entries).

Member: gluconokinase (EC 2.7.1.12). Genes: Idnk (PROATE_R04235, A0A7K5FQV4)
  D-gluconate + ATP = 6-phospho-D-gluconate + ADP + H(+) [RHEA:19433]
